Organism: Ornithinibacillus halophilus. Proteins placed by automatic annotation (unreviewed entries).

Sub-pathway: AMP from ADP
Step 1 of 1: adenylate kinase (EC 2.7.4.3). Genes: adk (SAMN05216225_101621, A0A1M5H6R0)
  AMP + ATP = 2 ADP [RHEA:12973]

Sub-pathway: AMP from adenine
Step 1 of 1: adenine phosphoribosyltransferase (EC 2.4.2.7). Genes: apt (SAMN05216225_100254, A0A1M5DGX3)
  AMP + diphosphate = 5-phospho-alpha-D-ribose 1-diphosphate + adenine [RHEA:16609]

Pathway: AMP biosynthesis via salvage pathway (purine metabolism) in Ornithinibacillus halophilus.
